Organism: Brassica rapa
Source: MapMan bin assignment (PLAZA 5.0)

Genes assigned to this bin (1):
- BraA06t26778Z

MapMan bin: Cell cycle organisation > DNA replication > initiation > GINS DNA replication fork maintenance complex > component SLD5
Identifier: 13.2.2.5.4
Parent bin: Cell cycle organisation > DNA replication > initiation > GINS DNA replication fork maintenance complex
